Organism: Limnohabitans planktonicus II-D5. Proteins placed by automatic annotation (unreviewed entries).

Sub-pathway: sulfite from sulfate
Step 1 of 3: sulfate adenylyltransferase (EC 2.7.7.4); adenylyl-sulfate kinase (EC 2.7.1.25). Genes: cysC (H663_015300, A0A2T7UAX2)
  sulfate + ATP + H(+) = adenosine 5'-phosphosulfate + diphosphate [RHEA:18133]
  adenosine 5'-phosphosulfate + ATP = 3'-phosphoadenylyl sulfate + ADP + H(+) [RHEA:24152]

Pathway: hydrogen sulfide biosynthesis (sulfur metabolism) in Limnohabitans planktonicus II-D5.
